One subsystem of EMBL GEMs Planococcus maritimus Y42, a genome-scale metabolic model of Planococcus maritimus Y42: 3 reactions and 2 genes.
The model file names no subsystems; reactions are grouped by the subsystem or pathway that their identifiers have in BiGG, VMH, KEGG or MetaCyc, so a group may be only a fragment of its pathway.

- ATP + (R)-Glycerate → 3-Phospho-D-glycerate + ADP + H+ in the cytosol. Glycerate kinase (EC 2.7.1.31), encoded by WP_077588272.1.
- Glyoxylate + H+ + Nicotinamide adenine dinucleotide - reduced → Glycolate + Nicotinamide adenine dinucleotide in the cytosol. Glycolate dehydrogenase (NAD) (EC 1.1.1.79), encoded by WP_077590277.1.
- Glyoxylate + H+ + Nicotinamide adenine dinucleotide phosphate - reduced → Glycolate + Nicotinamide adenine dinucleotide phosphate in the cytosol. Glycolate dehydrogenase (NADP) (EC 1.1.1.79), encoded by WP_077590277.1.

Subsystem: Glyoxylate Metabolism